Glycogen biosynthesis in Pseudozyma hubeiensis SY62

Class: Glycan biosynthesis. Proteins placed by automatic annotation (unreviewed entries).

Member: glycogen(starch) synthase (EC 2.4.1.11). Genes: PHSY_004855 (R9PGQ0)
  [(1->4)-alpha-D-glucosyl](n) + UDP-alpha-D-glucose = [(1->4)-alpha-D-glucosyl](n+1) + UDP + H(+) [RHEA:18549]
Other members. Genes: PHSY_003653 (R9P444)
